Cell wall organisation > Casparian strip formation > regulatory protein (MYB36)
Oropetium thomaeum, MapMan bin assignment (PLAZA 5.0)

Identifier: 21.10.1
Parent bin: Cell wall organisation > Casparian strip formation

Genes assigned to this bin (2):
- Ot_Chr1_g04440
- Ot_Chr9_g13877
